FoF1-type ATP synthase in Youhaiella tibetensis fig4

Genome GCF_008000755.1 (Alphaproteobacteria); 9 of 12 orthologous groups present.

- AtpA, FoF1-type ATP synthase, alpha subunit (COG0056; EC 7.1.2.2): FNA67_RS12260 (WP_147656215.1, 499 aa), FNA67_RS20420 (WP_049706905.1, 511 aa)
  ATP + H2O + 4 H(+)(in) = ADP + phosphate + 5 H(+)(out)
- AtpD, FoF1-type ATP synthase, beta subunit (COG0055; EC 7.1.2.2): FNA67_RS12225 (WP_147656209.1, 468 aa), FNA67_RS20410 (WP_049706903.1, 479 aa)
  ATP + H2O + 4 H(+)(in) = ADP + phosphate + 5 H(+)(out)
- AtpG, FoF1-type ATP synthase, gamma subunit (COG0224; EC 7.1.2.2): FNA67_RS12265 (WP_147656216.1, 270 aa), FNA67_RS20415 (WP_049706904.1, 291 aa)
  ATP + H2O + 4 H(+)(in) = ADP + phosphate + 5 H(+)(out)
- AtpH, FoF1-type ATP synthase, delta subunit (COG0712; EC 7.1.2.2): FNA67_RS20425 (WP_049706906.1, 186 aa)
  ATP + H2O + 4 H(+)(in) = ADP + phosphate + 5 H(+)(out)
- AtpC, FoF1-type ATP synthase, epsilon subunit (COG0355; EC 7.1.2.2): FNA67_RS12230 (WP_147656210.1, 147 aa), FNA67_RS20405 (WP_049706902.1, 141 aa)
  ATP + H2O + 4 H(+)(in) = ADP + phosphate + 5 H(+)(out)
- AtpB, FoF1-type ATP synthase, membrane subunit a (COG0356; EC 7.1.2.2): FNA67_RS05315 (WP_049704230.1, 251 aa), FNA67_RS12245 (WP_147656213.1, 220 aa)
  ATP + H2O + 4 H(+)(in) = ADP + phosphate + 5 H(+)(out)
- AtpF, FoF1-type ATP synthase, membrane subunit b or b' (COG0711; EC 7.1.2.2): FNA67_RS05300 (WP_145976677.1, 167 aa), FNA67_RS05305 (WP_049704229.1, 202 aa), FNA67_RS12255 (WP_147656214.1, 241 aa)
  ATP + H2O + 4 H(+)(in) = ADP + phosphate + 5 H(+)(out)
- AtpE, FoF1-type ATP synthase, membrane subunit c/Archaeal/vacuolar-type H+-ATPase, subunit K (COG0636; EC 7.1.2.2): FNA67_RS12250 (WP_049705440.1, 82 aa)
  ATP + H2O + 4 H(+)(in) = ADP + phosphate + 5 H(+)(out)
- AtpZ, FoF1-type ATP synthase AtpZ/Atp1/AtpQ subunit, putative Ca2+/Mg2+ transporter (COG5336; EC 7.1.2.2): FNA67_RS22130 (WP_049704231.1, 130 aa)
  ATP + H2O + 4 H(+)(in) = ADP + phosphate + 5 H(+)(out)
Not found in this genome: AtpI (COG3312), Atp1 (COG5756), AtpR (COG5757)
